A KEGG organism pathway
Organism: Vibrio mimicus (Prokaryotes > Bacteria > other Gammaproteobacteria > Vibrio)
Projected from a reference pathway through KEGG orthologs, so not all of it need apply to this organism.

## Reaction sequence 1
1) Pantothenate => D-4'-Phosphopantothenate. ATP + Pantothenate <=> ADP + D-4'-Phosphopantothenate (R03018, EC 2.7.1.33). Catalysed by type I pantothenate kinase: AL543_10645.
2) D-4'-Phosphopantothenate => (R)-4'-Phosphopantothenoyl-L-cysteine. CTP + D-4'-Phosphopantothenate + L-Cysteine <=> CMP + Diphosphate + (R)-4'-Phosphopantothenoyl-L-cysteine (R04231, EC 6.3.2.5). Catalysed by phosphopantothenoylcysteine decarboxylase / phosphopantothenate---cysteine ligase: coaBC (AL543_10175).
3) (R)-4'-Phosphopantothenoyl-L-cysteine => Pantetheine 4'-phosphate. (R)-4'-Phosphopantothenoyl-L-cysteine <=> Pantetheine 4'-phosphate + CO2 (R03269, EC 4.1.1.36). Catalysed by phosphopantothenoylcysteine decarboxylase / phosphopantothenate---cysteine ligase: coaBC.
4) Pantetheine 4'-phosphate <=> Dephospho-CoA. ATP + Pantetheine 4'-phosphate <=> Diphosphate + Dephospho-CoA (R03035, EC 2.7.7.3). Catalysed by pantetheine-phosphate adenylyltransferase: AL543_10210.
5) Dephospho-CoA => CoA. ATP + Dephospho-CoA <=> ADP + CoA (R00130, EC 2.7.1.24). Catalysed by dephospho-CoA kinase: AL543_06930.

## Reaction sequence 2
1) L-Valine <=> 3-Methyl-2-oxobutanoic acid. L-Valine + 2-Oxoglutarate <=> 3-Methyl-2-oxobutanoic acid + L-Glutamate (R01214, EC 2.6.1.42). Catalysed by branched-chain amino acid aminotransferase: AL543_09665.
2) 3-Methyl-2-oxobutanoic acid => 2-Dehydropantoate. 5,10-Methylenetetrahydrofolate + 3-Methyl-2-oxobutanoic acid + H2O <=> Tetrahydrofolate + 2-Dehydropantoate (R01226, EC 2.1.2.11). Catalysed by 3-methyl-2-oxobutanoate hydroxymethyltransferase: panB (AL543_12085).
3) 2-Dehydropantoate <=> (R)-Pantoate. (R)-Pantoate + NADP+ <=> 2-Dehydropantoate + NADPH + H+ (R02472, EC 1.1.1.169). Catalysed by 2-dehydropantoate 2-reductase: AL543_06360.
4) New starting compound: L-Aspartate => beta-Alanine. L-Aspartate <=> beta-Alanine + CO2 (R00489, EC 4.1.1.11). Catalysed by aspartate 1-decarboxylase: panP (AL543_15055).
5) (R)-Pantoate + beta-Alanine => Pantothenate. ATP + (R)-Pantoate + beta-Alanine <=> AMP + Diphosphate + Pantothenate (R02473, EC 6.3.2.1). Catalysed by pantoate--beta-alanine ligase: AL543_12080.

## Further reactions
  Pantetheine 4'-phosphate <=> Dephospho-CoA. Dephospho-CoA + H2O <=> Pantetheine 4'-phosphate + AMP (R03036, EC 3.6.1.9). Catalysed by nucleoside triphosphate diphosphatase: AL543_07065.
  CoA + Apo-[acyl-carrier protein] => Acyl-carrier protein + Adenosine 3',5'-bisphosphate. CoA + Apo-[acyl-carrier protein] <=> Adenosine 3',5'-bisphosphate + Acyl-carrier protein (R01625, EC 2.7.8.7). Catalysed by holo-[acyl-carrier protein] synthase: AL543_07100.
  Acyl-carrier protein => Pantetheine 4'-phosphate + Apo-[acyl-carrier protein]. Acyl-carrier protein + H2O <=> Pantetheine 4'-phosphate + Apo-[acyl-carrier protein] (R01623, EC 3.1.4.14). Catalysed by acyl carrier protein phosphodiesterase: AL543_03185.
  Pyruvate => (S)-2-Acetolactate. (S)-2-Acetolactate + CO2 <=> 2 Pyruvate (R00226, EC 2.2.1.6). Catalysed by acetolactate synthase I/II/III large subunit: AL543_07230, AL543_09675; acetolactate synthase I/III small subunit: AL543_07225; acetolactate synthase II small subunit: AL543_09670.
  (S)-2-Acetolactate => (R)-2,3-Dihydroxy-3-methylbutanoate. (R)-2,3-Dihydroxy-3-methylbutanoate + NADP+ <=> (S)-2-Acetolactate + NADPH + H+ (R04439, EC 1.1.1.86). Catalysed by ketol-acid reductoisomerase: AL543_09855.
  (R)-2,3-Dihydroxy-3-methylbutanoate => 3-Methyl-2-oxobutanoic acid. (R)-2,3-Dihydroxy-3-methylbutanoate <=> 3-Methyl-2-oxobutanoic acid + H2O (R04441, EC 4.2.1.9). Catalysed by dihydroxy-acid dehydratase: AL543_09660.
  Pantetheine => Pantetheine 4'-phosphate. ATP + Pantetheine <=> ADP + Pantetheine 4'-phosphate (R02971, EC 2.7.1.33). Catalysed by type I pantothenate kinase: AL543_10645.
  N-((R)-Pantothenoyl)-L-cysteine => (R)-4'-Phosphopantothenoyl-L-cysteine. ATP + N-((R)-Pantothenoyl)-L-cysteine <=> ADP + (R)-4'-Phosphopantothenoyl-L-cysteine (R04391, EC 2.7.1.33). Catalysed by type I pantothenate kinase: AL543_10645.

The pathway described above: Pantothenate and CoA biosynthesis - Vibrio mimicus
KEGG pathway vmi00770
Class: Metabolism > Metabolism of cofactors and vitamins

## Modules complete in this genome
  Valine/isoleucine biosynthesis, pyruvate => valine / 2-oxobutanoate => isoleucine (M00019)
  Coenzyme A biosynthesis, pantothenate => CoA (M00120)
